# Sulfur relay system - Scomber japonicus (chub mackerel)
KEGG pathway sjo04122
Organism: Scomber japonicus (chub mackerel) (Eukaryotes > Animals > Fishes > other Teleostei)
The steps and any description are KEGG's general ones. This genome's genes are matched to them by orthology.
Class: Genetic Information Processing > Folding, sorting and degradation

Ubiquitin and ubiquitin-like proteins (Ubls) are signalling messengers that control many cellular functions, such as cell proliferation, apoptosis, and DNA repair. It is suggested that Ub-protein modification evolved from prokaryotic sulfurtransfer systems. Molybdenum cofactor (Moco) and thiamin are sulfur-containing cofactors whose biosynthesis includes a key sulfur transfer step that uses unique sulfur carrier proteins, MoaD and ThiS. Ubiquitin, MoaD, and ThiS are all structurally related proteins whose C-termini are activated through adenylation by homologous E1-like enzymes. s2T biosynthesis may share similar chemistry with Moco and thiamin synthesis. In Saccharomyces cerevisiae, Urm1 and Uba4 function as part of a ubl protein conjugation system, though they have sequence homology to bacterial sulfur-transfer enzymes and the ability to function in sulfur transfer.

Interactions and regulation (reference wiring, genes placed by orthology)
* Key: -> activation, -| inhibition, => induced expression, =| repressed expression, --- binding, -+- dissociation, ..> indirect effect, -/- lost interaction, ... state change.
* nfs1 -> 128375151 [TST]/128379027 [TST]/128379032 [TST]
* 128375151 [TST]/128379027 [TST]/128379032 [TST] -> mocs3
* ctu1 -> ctu2
* nfs1 -> mocs3
* urm1 -> mocs3
* 128379785 [MOCS2B] --- mocs3; mocs2

Genes
* 128375151: 3-mercaptopyruvate sulfurtransferase-like [K01011; EC 2.8.1.1, 2.8.1.2]
* 128379027: thiosulfate sulfurtransferase-like [K01011; EC 2.8.1.1, 2.8.1.2]
* 128379032: 3-mercaptopyruvate sulfurtransferase-like [K01011; EC 2.8.1.1, 2.8.1.2]
* 128379785: molybdopterin synthase catalytic subunit [K03635; EC 2.8.1.12]
* nfs1 (128356094): cysteine desulfurase, mitochondrial isoform X1 [K04487; EC 2.8.1.7]
* mocs3 (128375719): adenylyltransferase and sulfurtransferase MOCS3 [K11996; EC 2.7.7.80, 2.8.1.11]
* urm1 (128380401): ubiquitin-related modifier 1 [K12161]
* ctu1 (128364813): cytoplasmic tRNA 2-thiolation protein 1 [K14168; EC 2.7.7.-]
* ctu2 (128372445): cytoplasmic tRNA 2-thiolation protein 2 [K14169]
* mocs2 (128379786): molybdopterin synthase sulfur carrier subunit [K21232]
